A KEGG organism pathway
Organism: Fructilactobacillus ixorae (Prokaryotes > Bacteria > Bacilli > Fructilactobacillus)
Derived from the reference map by orthology, which does not show that the pathway is active here.

[Reaction sequence 1 (genes listed for only part of it)]
(1) Geranylgeranyl diphosphate => Prephytoene diphosphate. 2 Geranylgeranyl diphosphate <=> Diphosphate + Prephytoene diphosphate (R02065, EC 2.5.1.32). Catalysed by 15-cis-phytoene synthase: M8332_06445.
(2) Prephytoene diphosphate => 15-cis-Phytoene. Prephytoene diphosphate <=> Diphosphate + 15-cis-Phytoene (R04218, EC 2.5.1.32). Catalysed by 15-cis-phytoene synthase: M8332_06445.
(3) 15-cis-Phytoene => 15,9'-dicis-Phytofluene. Reaction R09653. No gene is listed for this step.
(4) 15,9'-dicis-Phytofluene => 9,15,9'-tricis-zeta-Carotene. Reaction R09654. No gene is listed for this step.
(5) 9,15,9'-tricis-zeta-Carotene => 9,9'-dicis-zeta-Carotene. Reaction R09655. No gene is listed for this step.
(6) 9,9'-dicis-zeta-Carotene => 7,9,9'-tricis-Neurosporene. Reaction R09656. No gene is listed for this step.
(7) 7,9,9'-tricis-Neurosporene => 7,9,7',9'-tetracis-Lycopene. Reaction R09658. No gene is listed for this step.
(8) 7,9,7',9'-tetracis-Lycopene => Lycopene. Reaction R07512. No gene is listed for this step.
(9) From the product of step 2: 15-cis-Phytoene => all-trans-Phytofluene. 15-cis-Phytoene + Acceptor <=> all-trans-Phytofluene + Reduced acceptor (R09692, EC 1.3.99.28, 1.3.99.29, 1.3.99.31). Catalysed by phytoene desaturase: crtI (M8332_06450).
(10) all-trans-Phytofluene => all-trans-zeta-Carotene. all-trans-Phytofluene + Acceptor <=> all-trans-zeta-Carotene + Reduced acceptor (R04787, EC 1.3.99.28, 1.3.99.29, 1.3.99.31). Catalysed by phytoene desaturase: crtI.
(11) all-trans-zeta-Carotene => all-trans-Neurosporene. all-trans-zeta-Carotene + Reduced acceptor + Oxygen <=> all-trans-Neurosporene + 2 H2O + Acceptor (R04798, EC 1.3.99.26, 1.3.99.28, 1.3.99.31). Catalysed by phytoene desaturase: crtI.
(12) all-trans-Neurosporene => Lycopene. all-trans-Neurosporene + Reduced acceptor + Oxygen <=> Lycopene + Acceptor + 2 H2O (R04800, EC 1.3.99.26, 1.3.99.31). Catalysed by phytoene desaturase: crtI.

[Further reactions]
  Prephytoene diphosphate => 15-cis-Phytoene. Prephytoene diphosphate <=> all-trans-Phytoene + Diphosphate (R07270, EC 2.5.1.32). Catalysed by 15-cis-phytoene synthase: M8332_06445.

This pathway is Carotenoid biosynthesis - Fructilactobacillus ixorae.
KEGG pathway fix00906
Class: Metabolism > Metabolism of terpenoids and polyketides

[Modules complete in this genome]
  Lycopene biosynthesis, geranylgeranyl-PP => lycopene (M00097)
